Carbohydrate-active enzymes of one genome, by CAZy family (locus or protein name [GenBank protein]).
Glycoside Hydrolases (GH) in 15 proteins; GlycosylTransferases (GT) in 49 proteins; Carbohydrate Esterases (CE) in 1 proteins; Carbohydrate-Binding Modules (CBM) in 6 proteins

GH3
  FWJ33_13890 [QEI00401.1]
GH5
  FWJ33_01285 [QEH98216.1]
GH13
  FWJ33_06740 [QEH99158.1]
GH18
  FWJ33_20785 [QEI01565.1]
  FWJ33_12165 [QEI00086.1]
  FWJ33_18675 [QEI01203.1]
GH23
  FWJ33_05985 [QEH99027.1]
  FWJ33_00075 [QEH97998.1]
GH25
  FWJ33_15645 [QEI00705.1]
GH31
  FWJ33_15380 [QEI00655.1]
GH36
  FWJ33_15275 [QEI00635.1]
GH42
  FWJ33_01855 [QEH98332.1]
GH102
  FWJ33_19460 [QEI01337.1]
GH171
  FWJ33_11300 [QEH99926.1]
  FWJ33_18610 [QEI01194.1]
GT2
  FWJ33_09515 [QEI01718.1]
  FWJ33_09840 [QEH99691.1]
  FWJ33_15865 [QEI00743.1]
  FWJ33_09885 [QEH99700.1]
  FWJ33_18205 [QEI01127.1]
  FWJ33_09720 [QEH99671.1]
  FWJ33_11145 [QEH99904.1]
  FWJ33_09875 [QEH99698.1]
  FWJ33_11060 [QEH99888.1]
  FWJ33_09850 [QEH99693.1]
  FWJ33_11600 [QEH99980.1]
  FWJ33_04090 [QEH98713.1]
  FWJ33_15515 [QEI00679.1]
  FWJ33_09880 [QEH99699.1]
  FWJ33_18290 [QEI01139.1]
  FWJ33_09845 [QEH99692.1]
GT4
  FWJ33_20670 [QEI01548.1]
  FWJ33_09780 [QEH99683.1]
  FWJ33_02750 [QEH98489.1]
  FWJ33_01105 [QEH98185.1]
  FWJ33_02760 [QEH98491.1]
  FWJ33_09745 [QEH99676.1]
  FWJ33_05630 [QEH98962.1]
  FWJ33_11995 [QEI00056.1]
  FWJ33_02755 [QEH98490.1]
  FWJ33_12795 [QEI00202.1]
  FWJ33_05215 [QEH98894.1]
GT9
  FWJ33_12000 [QEI00057.1]
  FWJ33_14390 [QEI00491.1]
GT19
  FWJ33_07340 (LpxB) [QEH99262.1]
GT26
  FWJ33_11120 [QEH99900.1]
GT28
  FWJ33_11405 [QEH99944.1]
GT30
  FWJ33_06790 [QEH99167.1]
GT51
  FWJ33_12065 (PbpC) [QEI01754.1]
  FWJ33_07035 [QEH99211.1]
  FWJ33_07910 [QEH99363.1]
  FWJ33_19590 [QEI01359.1]
  FWJ33_04890 [QEH98836.1]
  FWJ33_06920 [QEH99190.1]
GT89
  FWJ33_00580 [QEH98091.1]
  FWJ33_11080 [QEH99892.1]
GT119
  FWJ33_14645 (RodA) [QEI00533.1]
  FWJ33_11400 [QEH99943.1]
GT121
  FWJ33_11990 [QEI00055.1]
  FWJ33_11595 [QEH99979.1]
GTnc
  FWJ33_09815 [QEH99687.1]
  FWJ33_09620 [QEH99654.1]
  FWJ33_09825 [QEH99688.1]
  FWJ33_01100 [QEH98184.1]
CE11
  FWJ33_12765 [QEI00196.1]
CBM50
  FWJ33_20475 [QEI01510.1]
  FWJ33_13080 [QEI01763.1]
  FWJ33_03110 [QEH98548.1]
  FWJ33_16015 [QEI00768.1]
CBM50+CBM50
  FWJ33_07025 [QEH99209.1]
CBMnc
  FWJ33_10730 [QEI01741.1]

Name of this entry: Leptospira interrogans serovar Hardjo L53.